Lipoprotein biosynthesis (diacylglyceryl transfer) in Streptococcus chosunensis

Class: Protein modification. Proteins placed by automatic annotation (unreviewed entries).

Member: phosphatidylglycerol--prolipoprotein diacylglyceryl transferase (EC 2.5.1.145). Genes: lgt (D7D54_01305, A0A3B0BNJ4)
  L-cysteinyl-[prolipoprotein] + a 1,2-diacyl-sn-glycero-3-phospho-(1'-sn-glycerol) = an S-1,2-diacyl-sn-glyceryl-L-cysteinyl-[prolipoprotein] + sn-glycerol 1-phosphate + H(+) [RHEA:56712]
